Organism: Tripterygium wilfordii
Source: MapMan bin assignment (PLAZA 5.0)

Genes assigned to this bin (2):
- TWI23G1190
- TWI59G0748

MapMan bin: RNA processing > RNA modification > mRNA methylation > N6-methyladenosine demethylation > demethylase (ALKBH10)
Identifier: 16.5.8.3.2
Parent bin: RNA processing > RNA modification > mRNA methylation > N6-methyladenosine demethylation
